Pyrimidine degradation in Gallibacterium anatis UMN179

Genome GCF_000209675.1 (Gammaproteobacteria); 6 of 7 orthologous groups present.

- PncA, Ureidoacrylate amidohydrolase (COG1335; EC 3.5.1.110): UMN179_RS00225 (WP_013744869.1, 187 aa)
  (1) (Z)-3-ureidoacrylate + H2O + H(+) = (Z)-3-aminoacrylate + NH4(+) + CO2. (2) (Z)-2-methylureidoacrylate + H2O + H(+) = (Z)-2-methylaminoacrylate + NH4(+) + CO2
- RidA, Enamine deaminase RidA (COG0251; EC 3.5.99.10): UMN179_RS05165 (WP_013745835.1, 129 aa), UMN179_RS10225 (WP_013746798.1, 117 aa)
  (1) 2-iminobutanoate + H2O = 2-oxobutanoate + NH4(+). (2) 2-iminopropanoate + H2O = pyruvate + NH4(+)
- NfnB, Malonic semialdehyde reductase (COG0778; EC 1.1.1.298): UMN179_RS00890 (WP_013745003.1, 186 aa), UMN179_RS03225 (WP_013745459.1, 239 aa)
  3-hydroxypropanoate + NADP(+) = 3-oxopropanoate + NADPH + H(+)
- YdfG, 3-hydroxy acid dehydrogenase (COG4221; 1.1.1.298;EC 1.1.1.381): UMN179_RS12280 (WP_013747218.1, 249 aa)
  3-hydroxypropanoate + NADP(+) = 3-oxopropanoate + NADPH + H(+); L-allo-threonine + NADP(+) = aminoacetone + CO2 + NADPH
- RutF, NADH-flavin reductase (COG1853; EC 1.5.1.42): UMN179_RS07425 (WP_013746254.1, 168 aa)
  FMNH2 + NAD(+) = FMN + NADH + 2 H(+)
- UraA, Xanthine/uracil permease (COG2233): UMN179_RS02005 (WP_013745230.1, 412 aa), UMN179_RS02840 (WP_013745389.1, 433 aa)
Not found in this genome: SsuD (COG2141)
